Organism: Thermococcus celer Vu 13 = JCM 8558. Proteins placed by automatic annotation (unreviewed entries).

Member: phosphoenolpyruvate carboxykinase (GTP) (EC 4.1.1.32). Genes: pckG (A3L02_09685, A0A218P4G2)
  oxaloacetate + GTP = phosphoenolpyruvate + GDP + CO2 [RHEA:10388]
Member: fructose-bisphosphatase (EC 3.1.3.11); fructose-bisphosphate aldolase (EC 4.1.2.13). Genes: fbp (A3L02_06470, A0A218P2T4)
  beta-D-fructose 1,6-bisphosphate + H2O = beta-D-fructose 6-phosphate + phosphate [RHEA:11064]
  beta-D-fructose 1,6-bisphosphate = D-glyceraldehyde 3-phosphate + dihydroxyacetone phosphate [RHEA:14729]
Member: pyruvate, water dikinase (EC 2.7.9.2). Genes: A3L02_00345 (A0A218NZN5)
  pyruvate + ATP + H2O = phosphoenolpyruvate + AMP + phosphate + 2 H(+) [RHEA:11364]
Member: triose-phosphate isomerase (EC 5.3.1.1). Genes: tpiA (A3L02_07465, A0A218P393)
  D-glyceraldehyde 3-phosphate = dihydroxyacetone phosphate [RHEA:18585]

Pathway: gluconeogenesis (carbohydrate biosynthesis) in Thermococcus celer Vu 13 = JCM 8558.
